Organism: Moorella thermoacetica DSM 2955, genome GCF_001267435.1 (Clostridia); 21 of 21 orthologous groups of one pathway present.

- RpsA, Ribosomal protein S1 (COG0539): MOTHA_RS01865 (WP_011391895.1, 271 aa), MOTHA_RS06850 (WP_053104384.1, 736 aa)
- RpsB, Ribosomal protein S2 (COG0052): MOTHA_RS05290 (WP_011392546.1, 238 aa)
- RpsC, Ribosomal protein S3 (COG0092): MOTHA_RS12675 (WP_011393931.1, 219 aa)
- RpsD, Ribosomal protein S4 or related protein (COG0522): MOTHA_RS12565 (WP_011393909.1, 208 aa)
- RpsE, Ribosomal protein S5 (COG0098): MOTHA_RS12620 (WP_011393920.1, 166 aa)
- RpsF, Ribosomal protein S6 (COG0360): MOTHA_RS00670 (WP_011391676.1, 98 aa)
- RpsG, Ribosomal protein S7 (COG0049): MOTHA_RS12725 (WP_011393941.1, 156 aa)
- RpsH, Ribosomal protein S8 (COG0096): MOTHA_RS12635 (WP_036371522.1, 130 aa)
- RpsI, Ribosomal protein S9 (COG0103): MOTHA_RS12525 (WP_011393901.1, 130 aa)
- RpsJ, Ribosomal protein S10 (COG0051): MOTHA_RS12710 (WP_011393938.1, 102 aa)
- RpsK, Ribosomal protein S11 (COG0100): MOTHA_RS12570 (WP_011393910.1, 130 aa)
- RpsL, Ribosomal protein S12 (COG0048): MOTHA_RS12730 (WP_011393942.1, 124 aa)
- RpsM, Ribosomal protein S13 (COG0099): MOTHA_RS12575 (WP_011393911.1, 123 aa)
- RpsN, Ribosomal protein S14 (COG0199): MOTHA_RS12640 (WP_011393924.1, 61 aa)
- RpsO, Ribosomal protein S15P/S13E (COG0184): MOTHA_RS05410 (WP_011392569.1, 89 aa)
- RpsP, Ribosomal protein S16 (COG0228): MOTHA_RS04975 (WP_011392482.1, 90 aa)
- RpsQ, Ribosomal protein S17 (COG0186): MOTHA_RS12660 (WP_011393928.1, 84 aa)
- RpsR, Ribosomal protein S18 (COG0238): MOTHA_RS00680 (WP_011391678.1, 75 aa)
- RpsS, Ribosomal protein S19 (COG0185): MOTHA_RS12685 (WP_011393933.1, 94 aa)
- RpsT, Ribosomal protein S20 (COG0268): MOTHA_RS03055 (WP_025774009.1, 88 aa)
- RpsU, Ribosomal protein S21 (COG0828): MOTHA_RS03120 (WP_011392127.1, 58 aa)

Pathway or system: Ribosome 30S subunit.
